Pathway: Nitrogen metabolism - Corynebacterium kutscheri
KEGG pathway cku00910
Organism: Corynebacterium kutscheri (Prokaryotes > Bacteria > Actinomycetota > Corynebacterium)
Genes are placed on KEGG's reference pathway by orthology. The organism may not use every step.
Class: Metabolism > Energy metabolism

The biological process of the nitrogen cycle is a complex interplay among different microorganisms catalyzing different reactions, where nitrogen is found in various oxidation states ranging from +5 in nitrate to -3 in ammonia. The core nitrogen cycle involves four reduction pathways and two oxidation pathways. Nitrogen fixation is the process of reducing atmospheric molecular nitrogen to ammonia, a biologically useful reduced form incorporated into amino acids and other vital compounds. The ability of fixing atmospheric nitrogen by the nitrogenase enzyme complex is present in restricted prokaryotes (diazotrophs). The other reduction pathways are assimilatory nitrate reduction and dissimilatory nitrate reduction both for conversion to ammonia, and denitrification. Denitrification is a respiration in which nitrate or nitrite is reduced as a terminal electron acceptor under low oxygen or anoxic conditions, producing gaseous nitrogen compounds (N2, NO and N2O) to the atmosphere. The two oxidation pathways are nitrification and anaerobic ammonium oxidation (anammox). Nitrification is the oxidation of ammonia (NH3) with oxygen into nitrite followed by the oxidation of nitrite into nitrate. The first step is performed by ammonia-oxidizing microorganisms (e.g., Nitrosomonas and Nitrosococcus) and the second step by nitrite-oxidizing microorganisms (e.g., Nitrobacter). Anammox is a biochemical process of oxidizing ammonium (NH4+) into dinitrogen gas (N2) using nitrite as an electron acceptor. It occurs in the anammoxosome, a membrane bound compartment inside the cytoplasm, of anammox bacteria (e.g., Planctomycetes).

Denitrification, nitrate => nitrogen (module M00529, partly present)
1) Nitrate <=> Nitrite. Nitrite + Acceptor + H2O <=> Nitrate + Reduced acceptor (R00798, EC 1.7.99.-). Catalysed by nitrate reductase / nitrite oxidoreductase, alpha subunit: UL82_10570, UL82_10575; nitrate reductase / nitrite oxidoreductase, beta subunit: narH (UL82_10565); nitrate reductase gamma subunit: narX (UL82_10555).
2) Nitrite => Nitric oxide. Nitric oxide + H2O + Ferricytochrome c <=> Nitrite + Ferrocytochrome c + H+ (R00783, EC 1.7.2.1). Catalysed by nitrite reductase (NO-forming): UL82_10135. Alternatively: Nitric oxide + H2O + Oxidized azurin <=> Nitrite + Reduced azurin + H+ (R00785, EC 1.7.2.1). Catalysed by nitrite reductase (NO-forming): UL82_10135.
3) Nitric oxide => Nitrous oxide. Reaction R00294. No gene is listed for this step.
4) Nitrous oxide => Nitrogen. Reaction R02804. No gene is listed for this step.

Further reactions
  Nitrate => Nitrite. Nitrate + Hydroquinone <=> Nitrite + Quinone + H2O (R09497, EC 1.7.5.1). Catalysed by nitrate reductase / nitrite oxidoreductase, alpha subunit: UL82_10570, UL82_10575; nitrate reductase / nitrite oxidoreductase, beta subunit: narH; nitrate reductase gamma subunit: narX.
  Carbamoyl phosphate => Carbamate. ATP + Carbamate <=> ADP + Carbamoyl phosphate (R01395, EC 2.7.2.2). Catalysed by carbamate kinase: arcC (UL82_00535).
  Ammonia => L-Glutamine. ATP + L-Glutamate + Ammonia <=> ADP + Orthophosphate + L-Glutamine (R00253, EC 6.3.1.2). Catalysed by glutamine synthetase: glnA (UL82_03870), UL82_07255.
  L-Glutamate <=> Ammonia. L-Glutamate + NADP+ + H2O <=> 2-Oxoglutarate + Ammonia + NADPH + H+ (R00248, EC 1.4.1.4). Catalysed by glutamate dehydrogenase (NADP+): gdh (UL82_06690).
  CO2 => HCO3-. HCO3- + H+ <=> CO2 + H2O (R10092, EC 4.2.1.1). Catalysed by carbonic anhydrase: UL82_02630.

Other genes on the map
  UL82_10545: nitrate/nitrite transporter [K02575]
  UL82_10550: nitrate/nitrite transporter [K02575]
